Isopentenyl diphosphate biosynthesis via mevalonate pathway in Callithrix jacchus

Class: Isoprenoid biosynthesis. Proteins placed by automatic annotation (unreviewed entries).

Sub-pathway: isopentenyl diphosphate from (R)-mevalonate
Step 1 of 3: mevalonate kinase (EC 2.7.1.36). Genes: MVK (F7ESB7)
  (R)-mevalonate + ATP = (R)-5-phosphomevalonate + ADP + H(+) [RHEA:17065]
Step 2 of 3: phosphomevalonate kinase (EC 2.7.4.2). Genes: PMVK (F7IA91)
  (R)-5-phosphomevalonate + ATP = (R)-5-diphosphomevalonate + ADP [RHEA:16341]

Not placed at a step:
Other members. Genes: MVK (A0ACM8RDH2), PMVK (A0ACM8RE97)
